ecModel (Yeast-Species-GEMs, ec_Kluyveromyces_lactis_GEM): Pyrimidine metabolism
Organism: Kluyveromyces lactis
81 reactions and 27 genes.

1. ATPase, cytosolic, EC 3.6.1.5, 3.6.3.6
   ATP [cytoplasm] + H2O [cytoplasm] => ADP [cytoplasm] + H+ [extracellular] + phosphate [cytoplasm]
   Genes: YND1

2. cytosine deaminase, EC 3.5.4.1
   cytosine + H+ + H2O => ammonium + uracil  (cytoplasm)
   Genes: FCY1

3. uracil phosphoribosyltransferase, EC 2.4.2.9
   PRPP + uracil => diphosphate + UMP  (cytoplasm)
   Genes: FUR1

4. UMP kinase (No1)
   ATP + UMP + 1.2801e-06 prot_Q6CP26 => ADP + UDP  (cytoplasm)
   Genes: KLLA0_E08053g

5. nucleoside diphosphatase, EC 3.6.1.5
   ADP + H2O => AMP + H+ + phosphate  (cytoplasm)
   Genes: YND1

6. nucleoside diphosphatase, EC 3.6.1.5
   GDP + H2O => GMP + H+ + phosphate  (cytoplasm)
   Genes: YND1

7. nucleoside diphosphatase, EC 3.6.1.5
   H2O + UDP => H+ + phosphate + UMP  (cytoplasm)
   Genes: YND1

8. nucleoside triphosphatase, EC 3.6.1.5
   GTP + H2O => GDP + H+ + phosphate  (cytoplasm)
   Genes: FUN12 or DNM1 or YND1

9. carbamoyl-phosphate synthase (glutamine-hydrolysing) (No1)
   2 ATP + bicarbonate + H2O + L-glutamine + 1.0443e-07 prot_Q6CIQ1 + 1.0443e-07 prot_Q6CN46 => 2 ADP + carbamoyl phosphate + 2 H+ + L-glutamate + phosphate  (cytoplasm)
   Genes: URA2 and CPA1

10. aspartate carbamoyltransferase, EC 2.1.3.2, 6.3.5.5
   carbamoyl phosphate + L-aspartate => H+ + N-carbamoyl-L-aspartate + phosphate  (cytoplasm)
   Genes: URA2

11. dihydroorotase (reversible), EC 3.5.2.3
   H+ + N-carbamoyl-L-aspartate => (S)-dihydroorotate + H2O  (cytoplasm)
   Genes: URA4

12. dihydroorotase, EC 3.5.2.3
   (S)-dihydroorotate + H2O => H+ + N-carbamoyl-L-aspartate  (cytoplasm)
   Genes: URA4

13. dihydoorotic acid dehydrogenase (No1)
   (S)-dihydroorotate + fumarate + 3.268e-05 prot_Q7Z895 => orotate + succinate  (cytoplasm)
   Genes: URA1

14. orotate phosphoribosyltransferase (reversible) (No1)
   orotate + PRPP + 2.572e-05 prot_O13474 => diphosphate + orotidine 5'-(dihydrogen phosphate)  (cytoplasm)
   Genes: URA10

15. orotidine-5'-phosphate decarboxylase, EC 4.1.1.23
   H+ + orotidine 5'-(dihydrogen phosphate) => carbon dioxide + UMP  (cytoplasm)
   Genes: TIM9

16. orotate phosphoribosyltransferase (No1)
   diphosphate + orotidine 5'-(dihydrogen phosphate) + 0.00021368 prot_O13474 => orotate + PRPP  (cytoplasm)
   Genes: URA10

17. cytidine deaminase (No1)
   cytidine + H+ + H2O + 5.787e-05 prot_Q6CQB3 => ammonium + uridine  (cytoplasm)
   Genes: CDD1

18. uridine hydrolase, EC 3.2.2.3
   H2O + uridine => D-ribose + uracil  (cytoplasm)
   Genes: URH1

19. uridine kinase (ATP:uridine) (arm)
   ATP + uridine => pmet_r_1077  (cytoplasm)
   Genes: DAS2 or URK1

20. uridine kinase (ATP:uridine) (No1)
   pmet_r_1077 + 8.6806e-05 prot_Q6CW58 => ADP + H+ + UMP  (cytoplasm)
   Genes: DAS2

21. uridine kinase (ATP:uridine) (No2)
   8.6806e-05 prot_Q6CL29 + pmet_r_1077 => ADP + H+ + UMP  (cytoplasm)
   Genes: URK1

22. uridine kinase (GTP:uridine) (arm)
   GTP + uridine => pmet_r_1078  (cytoplasm)
   Genes: DAS2 or URK1

23. uridine kinase (GTP:uridine) (No1)
   8.6806e-05 prot_Q6CW58 + pmet_r_1078 => GDP + H+ + UMP  (cytoplasm)
   Genes: DAS2

24. uridine kinase (GTP:uridine) (No2)
   8.6806e-05 prot_Q6CL29 + pmet_r_1078 => GDP + H+ + UMP  (cytoplasm)
   Genes: URK1

25. cytidine kinase (GTP) (No1)
   cytidine + GTP + 8.6806e-05 prot_Q6CL29 => CMP + GDP + H+  (cytoplasm)
   Genes: URK1

26. deoxycytidine deaminase (No1)
   deoxycytidine + H+ + H2O + 5.787e-05 prot_Q6CQB3 => 2'-deoxyuridine + ammonium  (cytoplasm)
   Genes: CDD1

27. nucleoside diphosphate kinase (No1)
   ATP + GDP + 1.0522e-06 prot_Q6CS60 => ADP + GTP  (cytoplasm)
   Genes: YNK1

28. nucleoside-diphosphate kinase (ATP:UDP) (No1)
   ATP + UDP + 1.0522e-06 prot_Q6CS60 => ADP + UTP  (cytoplasm)
   Genes: YNK1

29. nucleoside triphosphatase, EC 3.6.1.5
   H2O + UTP => H+ + phosphate + UDP  (cytoplasm)
   Genes: YND1

30. CTP synthase (glutamine) (No1)
   ATP + H2O + L-glutamine + UTP + 1.9841e-05 prot_Q6CPE3 => ADP + CTP + 2 H+ + L-glutamate + phosphate  (cytoplasm)
   Genes: KLLA0_E05545g

31. nucleoside triphosphatase, EC 3.6.1.5
   CTP + H2O => CDP + H+ + phosphate  (cytoplasm)
   Genes: YND1

32. nucleoside diphosphatase, EC 3.6.1.5
   CDP + H2O => CMP + H+ + phosphate  (cytoplasm)
   Genes: YND1

33. nucleoside diphosphate kinase (No1)
   ATP + CDP + 1.0522e-06 prot_Q6CS60 => ADP + CTP  (cytoplasm)
   Genes: YNK1

34. ribonucleotide reductase (arm)
   CDP + TRX1 => pmet_r_0976  (cytoplasm)
   Genes: RNR1 or RNR3 or RNR2

35. ribonucleotide reductase (No1)
   0.00095785 prot_Q6CU38 + pmet_r_0976 => dCDP + H2O + TRX1 disulphide  (cytoplasm)
   Genes: RNR1

36. nucleoside diphosphate kinase (No1)
   ATP + dCDP + 1.0522e-06 prot_Q6CS60 => ADP + dCTP  (cytoplasm)
   Genes: YNK1

37. dCTP deaminase, EC 3.5.4.12
   dCTP + H+ + H2O => ammonium + dUTP  (cytoplasm)
   Genes: DCD1

38. nucleoside diphosphate kinase (reversible) (No1)
   ADP + dUTP + 2.0886e-05 prot_Q6CS60 => ATP + dUDP  (cytoplasm)
   Genes: YNK1

39. nucleoside diphosphate kinase (No1)
   ATP + dUDP + 1.0522e-06 prot_Q6CS60 => ADP + dUTP  (cytoplasm)
   Genes: YNK1

40. ribonucleotide reductase (No2)
   0.00095785 prot_Q6CJY2 + pmet_r_0976 => dCDP + H2O + TRX1 disulphide  (cytoplasm)
   Genes: RNR2

41. CTP synthase (NH3) (No1)
   ammonium + ATP + UTP + 1.9841e-05 prot_Q6CPE3 => ADP + CTP + 2 H+ + phosphate  (cytoplasm)
   Genes: KLLA0_E05545g

42. purine-nucleoside phosphorylase (No1)
   nicotinamide ribose + phosphate + 4.9603e-06 prot_Q6CJV5 + 4.9603e-06 prot_Q6CSZ6 + 4.9603e-06 prot_Q6CU92 => alpha-D-ribose 1-phosphate(2-) + H+ + nicotinamide  (cytoplasm)
   Genes: URH1 and MEU1 and PNP1

43. guanosine phosphorylase (reversible) (No1)
   alpha-D-ribose 1-phosphate(2-) + guanine + 1.7581e-06 prot_Q6CSZ6 => guanosine + phosphate  (cytoplasm)
   Genes: PNP1

44. guanosine phosphorylase (No1)
   guanosine + phosphate + 4.7081e-06 prot_Q6CSZ6 => alpha-D-ribose 1-phosphate(2-) + guanine  (cytoplasm)
   Genes: PNP1

45. inosine phosphorylase (reversible) (No1)
   alpha-D-ribose 1-phosphate(2-) + hypoxanthine + 2.1872e-06 prot_Q6CSZ6 => inosine + phosphate  (cytoplasm)
   Genes: PNP1

46. inosine phosphorylase (No1)
   inosine + phosphate + 2.3343e-06 prot_Q6CSZ6 => alpha-D-ribose 1-phosphate(2-) + hypoxanthine  (cytoplasm)
   Genes: PNP1

47. ribonucleotide reductase (arm)
   ADP + TRX1 => pmet_r_0974  (cytoplasm)
   Genes: RNR1 or RNR3 or RNR2

48. ribonucleotide reductase (No1)
   pmet_r_0974 + 0.00095785 prot_Q6CU38 => dADP + H2O + TRX1 disulphide  (cytoplasm)
   Genes: RNR1

49. nucleoside diphosphate kinase (No1)
   ATP + dADP + 1.0522e-06 prot_Q6CS60 => ADP + dATP  (cytoplasm)
   Genes: YNK1

50. ribonucleotide reductase (No2)
   pmet_r_0974 + 0.00095785 prot_Q6CJY2 => dADP + H2O + TRX1 disulphide  (cytoplasm)
   Genes: RNR2

51. ribonucleotide reductase (arm)
   ADP + TRX1 => pmet_r_0975  (nucleus)
   Genes: RNR1 or RNR3 or RNR2

52. ribonucleotide reductase (No1)
   0.00095785 prot_Q6CU38 [cytoplasm] + pmet_r_0975 [nucleus] => dADP [nucleus] + H2O [nucleus] + TRX1 disulphide [nucleus]
   Genes: RNR1

53. ribonucleotide reductase (No2)
   0.00095785 prot_Q6CJY2 [cytoplasm] + pmet_r_0975 [nucleus] => dADP [nucleus] + H2O [nucleus] + TRX1 disulphide [nucleus]
   Genes: RNR2

54. ribonucleotide reductase (arm)
   CDP + TRX1 => pmet_r_0977  (nucleus)
   Genes: RNR1 or RNR3 or RNR2

55. ribonucleotide reductase (No1)
   0.00095785 prot_Q6CU38 [cytoplasm] + pmet_r_0977 [nucleus] => dCDP [nucleus] + H2O [nucleus] + TRX1 disulphide [nucleus]
   Genes: RNR1

56. ribonucleotide reductase (No2)
   0.00095785 prot_Q6CJY2 [cytoplasm] + pmet_r_0977 [nucleus] => dCDP [nucleus] + H2O [nucleus] + TRX1 disulphide [nucleus]
   Genes: RNR2

57. ribonucleotide reductase (arm)
   GDP + TRX1 => pmet_r_0978  (cytoplasm)
   Genes: RNR1 or RNR3 or RNR2

58. ribonucleotide reductase (No1)
   0.00095785 prot_Q6CU38 + pmet_r_0978 => dGDP + H2O + TRX1 disulphide  (cytoplasm)
   Genes: RNR1

59. nucleoside diphosphate kinase (No1)
   ATP + dGDP + 1.0522e-06 prot_Q6CS60 => ADP + dGTP  (cytoplasm)
   Genes: YNK1

60. ribonucleotide reductase (No2)
   0.00095785 prot_Q6CJY2 + pmet_r_0978 => dGDP + H2O + TRX1 disulphide  (cytoplasm)
   Genes: RNR2

61. ribonucleotide reductase (arm)
   GDP + TRX1 => pmet_r_0979  (nucleus)
   Genes: RNR1 or RNR3 or RNR2

62. ribonucleotide reductase (No1)
   0.00095785 prot_Q6CU38 [cytoplasm] + pmet_r_0979 [nucleus] => dGDP [nucleus] + H2O [nucleus] + TRX1 disulphide [nucleus]
   Genes: RNR1

63. ribonucleotide reductase (No2)
   0.00095785 prot_Q6CJY2 [cytoplasm] + pmet_r_0979 [nucleus] => dGDP [nucleus] + H2O [nucleus] + TRX1 disulphide [nucleus]
   Genes: RNR2

64. UMP kinase (No1)
   ATP [nucleus] + UMP [nucleus] + 1.2801e-06 prot_Q6CP26 [cytoplasm] => ADP [nucleus] + UDP [nucleus]
   Genes: KLLA0_E08053g

65. uridylate kinase (dUMP) (No1)
   ATP [nucleus] + dUMP [nucleus] + 4.7893e-05 prot_Q6CP26 [cytoplasm] => ADP [nucleus] + dUDP [nucleus]
   Genes: KLLA0_E08053g

66. dCMP deaminase, EC 3.5.4.12
   dCMP + H+ + H2O => ammonium + dUMP  (cytoplasm)
   Genes: DCD1

67. thymidylate synthase, EC 2.1.1.45
   5,10-methylenetetrahydrofolate + dUMP => dihydrofolic acid + dTMP  (cytoplasm)
   Genes: CDC21

68. dTMP kinase, EC 2.7.4.9
   ATP + dTMP => ADP + dTDP  (cytoplasm)
   Genes: CDC8

69. nucleoside diphosphate kinase (No1)
   ATP + dTDP + 2.0886e-05 prot_Q6CS60 => ADP + dTTP  (cytoplasm)
   Genes: YNK1

70. dCMP deaminase (reversible), EC 3.5.4.12
   ammonium + dUMP => dCMP + H+ + H2O  (cytoplasm)
   Genes: DCD1

71. uridylate kinase (dUMP) (No1)
   ATP + dUMP + 4.7893e-05 prot_Q6CP26 => ADP + dUDP  (cytoplasm)
   Genes: KLLA0_E08053g

72. L-allo-threonine dehydrogenase, EC 1.1.1.381
   L-allothreonine + NADP(+) => H+ + L-2-amino-3-oxobutanoate + NADPH  (cytoplasm)
   Genes: YMR226C

73. L-allo-threonine dehydrogenase (reversible), EC 1.1.1.381
   H+ + L-2-amino-3-oxobutanoate + NADPH => L-allothreonine + NADP(+)  (cytoplasm)
   Genes: YMR226C

74. L-serine dehydrogenase, EC 1.1.1.381
   L-serine + NADP(+) => H+ + L-alpha-formylglycine + NADPH  (cytoplasm)
   Genes: YMR226C

75. nucleoside diphosphatase, EC 3.6.1.5
   H2O + IDP => H+ + IMP + phosphate  (cytoplasm)
   Genes: YND1

76. nucleoside triphosphatase, EC 3.6.1.5
   H2O + ITP => H+ + IDP + phosphate  (cytoplasm)
   Genes: YND1

77. nucleoside diphosphate kinase (No1)
   ATP + IDP + 1.0522e-06 prot_Q6CS60 => ADP + ITP  (cytoplasm)
   Genes: YNK1

78. nucleoside diphosphate kinase (No1)
   ATP + dIDP + 1.0522e-06 prot_Q6CS60 => ADP + dITP  (cytoplasm)
   Genes: YNK1

79. nucleoside diphosphate kinase (reversible) (No1)
   ADP + dITP + 2.0886e-05 prot_Q6CS60 => ATP + dIDP  (cytoplasm)
   Genes: YNK1

80. guanosine phosphorylase (No1)
   guanosine [mitochondrion] + phosphate [mitochondrion] + 4.7081e-06 prot_Q6CSZ6 [cytoplasm] => alpha-D-ribose 1-phosphate(2-) [mitochondrion] + guanine [mitochondrion]
   Genes: PNP1

81. guanosine phosphorylase (reversible) (No1)
   alpha-D-ribose 1-phosphate(2-) [mitochondrion] + guanine [mitochondrion] + 1.7581e-06 prot_Q6CSZ6 [cytoplasm] => guanosine [mitochondrion] + phosphate [mitochondrion]
   Genes: PNP1

Genes: URA2, YND1, FCY1, DCD1, URA4, CDC8, YMR226C, FUN12, DNM1, TIM9, CDC21, FUR1, URH1, CPA1, KLLA0_E05545g, CDD1, URK1, URA1, YNK1, URA10, MEU1, PNP1, RNR1, RNR3, RNR2, KLLA0_E08053g, DAS2